Lipoprotein biosynthesis (signal peptide cleavage) in Mastigocoleus testarum BC008

Class: Protein modification. Proteins placed by automatic annotation (unreviewed entries).

Other members. Genes: lspA (BC008_30800, A0A0V7ZZM7)
